Organism: Marininema halotolerans. Proteins placed by automatic annotation (unreviewed entries).

Sub-pathway: D-glyceraldehyde 3-phosphate and acetaldehyde from 2-deoxy-alpha-D-ribose 1-phosphate
Step 2 of 2: deoxyribose-phosphate aldolase (EC 4.1.2.4). Genes: deoC (SAMN05444972_108150, A0A1I6SZQ2)
  2-deoxy-D-ribose 5-phosphate = D-glyceraldehyde 3-phosphate + acetaldehyde [RHEA:12821]

Pathway: 2-deoxy-D-ribose 1-phosphate degradation (carbohydrate degradation) in Marininema halotolerans.
